One subsystem of AGORA2 Streptococcus oralis subsp tigurinus 1366, a genome-scale metabolic model of Streptococcus oralis subsp tigurinus 1366, version 2.01: 20 reactions and 6 genes.

1. Alpha-Amylase, Extracellular (Strch1 -> Strch2)
   8 Water + starch, structure 1 (1,6-{7[1,4-Glc], 4[1,4-Glc]}) => 8 D-glucose + starch, structure 2 (1,6-{2[1,4-Glc], [1,4-Glc]})  (extracellular space)

2. Oligo-1, 6-Glucosidase (Strch2 ->Strch3), Extracellular
   Water + starch, structure 2 (1,6-{2[1,4-Glc], [1,4-Glc]}) => D-glucose + Maltose  (extracellular space)

3. 1,4-beta-D-Glucan glucohydrolase, EC 3.2.1.21
   cellobiose + Water => 2 D-glucose  (cytosol)
   Genes: H353_RS12265

4. beta-glucosidase (methyl-alpha-D-glucoside), EC 3.2.1.21
   Water + alpha-Methyl-D-glucoside <=> D-glucose + methanol  (cytosol)
   Genes: H353_RS12265

5. beta-glucosidase, EC 3.2.1.21
   Water + beta-Methylglucoside <=> D-glucose + methanol  (cytosol)
   Genes: H353_RS12265

6. beta-fructofuranosidase, EC 3.2.1.26
   Water + Sucrose 6-phosphate => D-Fructose + D-Glucose 6-phosphate  (cytosol)

7. glycogen synthase (ADPGlc), EC 2.4.1.21
   ADP alpha-D-glucoside(2-) => ADP + Glycogen + proton  (cytosol)
   Genes: H353_RS16515

8. glycogen phosphorylase
   Glycogen + hydrogenphosphate => D-Glucose 1-phosphate  (cytosol)
   Genes: H353_RS18395

9. Maltodextrin phosphorylase (maltopentaose), EC 2.4.1.1
   maltopentaose + hydrogenphosphate <=> D-Glucose 1-phosphate + Maltotetraose  (cytosol)
   Genes: H353_RS18395

10. Maltodextrin phosphorylase (maltohexaose), EC 2.4.1.1
   Maltohexaose + hydrogenphosphate <=> D-Glucose 1-phosphate + maltopentaose  (cytosol)
   Genes: H353_RS18395

11. Maltodextrin phosphorylase (maltoheptaose), EC 2.4.1.1
   maltoheptaose + hydrogenphosphate <=> D-Glucose 1-phosphate + Maltohexaose  (cytosol)
   Genes: H353_RS18395

12. Amylomaltase (maltohexaose), EC 2.4.1.25
   Maltose + Maltohexaose => D-glucose + maltoheptaose  (cytosol)
   Genes: H353_RS18400

13. Amylomaltase (maltopentaose), EC 2.4.1.25
   Maltose + maltopentaose => D-glucose + Maltohexaose  (cytosol)
   Genes: H353_RS18400

14. Amylomaltase (maltotetraose), EC 2.4.1.25
   Maltose + Maltotetraose => D-glucose + maltopentaose  (cytosol)
   Genes: H353_RS18400

15. maltose-6-phosphate hydrolase, EC 3.2.1.122
   Water + Maltose 6-phosphate => D-Glucose 6-phosphate + D-glucose  (cytosol)

16. Maltodextrin Glucosidase (Maltotriose), EC 3.2.1.20
   Water + maltotriose => D-glucose + Maltose  (cytosol)

17. Amylomaltase (maltotriose), EC 2.4.1.25
   Maltose + maltotriose => D-glucose + Maltotetraose  (cytosol)
   Genes: H353_RS18400

18. maltose O-acetyltransferase, EC 2.3.1.79
   Acetyl-CoA + Maltose <=> Acetyl-maltose + Coenzyme A  (cytosol)
   Genes: H353_RS18240

19. pullulane hydrolysis by alpha-1,6 pullulanase and alpha-amylase, EC 3.2.1.41
   399 Water + pullulan (n=1200 repeat units, alpha-1,4 and alph-1,6 bounds) => 400 maltotriose  (extracellular space)

20. trehalose-6-phosphate hydrolase, EC 3.2.1.93
   Water + alpha,alpha-Trehalose 6-phosphate => D-Glucose 6-phosphate + D-glucose  (cytosol)
   Genes: H353_RS17485

Genes: H353_RS18400, H353_RS12265, H353_RS18395, H353_RS16515, H353_RS18240, H353_RS17485

Subsystem: Starch and sucrose metabolism